Selenocysteinyl-tRNA(Sec) biosynthesis in Legionella rubrilucens

Class: Aminoacyl-tRNA biosynthesis. Proteins placed by automatic annotation (unreviewed entries).

Sub-pathway: L-seryl-tRNA(Sec) from L-serine and tRNA(Sec)
Step 1 of 1: serine--tRNA ligase (EC 6.1.1.11). Genes: serS (Lrub_0881, A0A0W0XVQ6)
  tRNA(Sec) + L-serine + ATP = L-seryl-tRNA(Sec) + AMP + diphosphate + H(+) [RHEA:42580]
  tRNA(Ser) + L-serine + ATP = L-seryl-tRNA(Ser) + AMP + diphosphate + H(+) [RHEA:12292]
